# Pantothenate and CoA biosynthesis - Paralcaligenes sp. KSB-10
KEGG pathway park00770
Organism: Paralcaligenes sp. KSB-10 (Prokaryotes > Bacteria > Betaproteobacteria > Paralcaligenes)
The steps and any description are KEGG's general ones. This genome's genes are matched to them by orthology.
Class: Metabolism > Metabolism of cofactors and vitamins

[Coenzyme A biosynthesis, pantothenate => CoA (module M00120, complete in this genome)]
1. Pantothenate => D-4'-Phosphopantothenate. ATP + Pantothenate <=> ADP + D-4'-Phosphopantothenate (R03018, EC 2.7.1.33). Catalysed by type III pantothenate kinase: LSG25_14155.
2. D-4'-Phosphopantothenate => (R)-4'-Phosphopantothenoyl-L-cysteine. CTP + D-4'-Phosphopantothenate + L-Cysteine <=> CMP + Diphosphate + (R)-4'-Phosphopantothenoyl-L-cysteine (R04231, EC 6.3.2.5). Catalysed by phosphopantothenoylcysteine decarboxylase / phosphopantothenate---cysteine ligase: coaBC (LSG25_00930).
3. (R)-4'-Phosphopantothenoyl-L-cysteine => Pantetheine 4'-phosphate. (R)-4'-Phosphopantothenoyl-L-cysteine <=> Pantetheine 4'-phosphate + CO2 (R03269, EC 4.1.1.36). Catalysed by phosphopantothenoylcysteine decarboxylase / phosphopantothenate---cysteine ligase: coaBC.
4. Pantetheine 4'-phosphate <=> Dephospho-CoA. ATP + Pantetheine 4'-phosphate <=> Diphosphate + Dephospho-CoA (R03035, EC 2.7.7.3). Catalysed by pantetheine-phosphate adenylyltransferase: coaD (LSG25_19510).
5. Dephospho-CoA => CoA. ATP + Dephospho-CoA <=> ADP + CoA (R00130, EC 2.7.1.24). Catalysed by dephospho-CoA kinase: coaE (LSG25_18480).

[Pantothenate biosynthesis, valine/L-aspartate => pantothenate (module M00119, partly present)]
1. L-Valine <=> 3-Methyl-2-oxobutanoic acid. L-Valine + 2-Oxoglutarate <=> 3-Methyl-2-oxobutanoic acid + L-Glutamate (R01214, EC 2.6.1.42). Catalysed by branched-chain amino acid aminotransferase: LSG25_10350.
2. 3-Methyl-2-oxobutanoic acid => 2-Dehydropantoate. 5,10-Methylenetetrahydrofolate + 3-Methyl-2-oxobutanoic acid + H2O <=> Tetrahydrofolate + 2-Dehydropantoate (R01226, EC 2.1.2.11). Catalysed by 3-methyl-2-oxobutanoate hydroxymethyltransferase: panB (LSG25_12910).
3. 2-Dehydropantoate <=> (R)-Pantoate. (R)-Pantoate + NADP+ <=> 2-Dehydropantoate + NADPH + H+ (R02472, EC 1.1.1.169). Catalysed by 2-dehydropantoate 2-reductase: LSG25_08915, LSG25_13475.
4. New starting compound: L-Aspartate => beta-Alanine. Reaction R00489. No gene is listed for this step.
5. (R)-Pantoate + beta-Alanine => Pantothenate. ATP + (R)-Pantoate + beta-Alanine <=> AMP + Diphosphate + Pantothenate (R02473, EC 6.3.2.1). Catalysed by pantoate--beta-alanine ligase: panC (LSG25_18460).

[Further reactions]
  3-Aminopropanal => beta-Alanine. 3-Aminopropanal + NAD+ + H2O <=> beta-Alanine + NADH + H+ (R00904, EC 1.2.1.3). Catalysed by aldehyde dehydrogenase (NAD+): LSG25_10700.
  CoA + Apo-[acyl-carrier protein] => Acyl-carrier protein + Adenosine 3',5'-bisphosphate. CoA + Apo-[acyl-carrier protein] <=> Adenosine 3',5'-bisphosphate + Acyl-carrier protein (R01625, EC 2.7.8.7, 2.7.8.-). Catalysed by holo-[acyl-carrier protein] synthase: acpS (LSG25_04405); 4'-phosphopantetheinyl transferase: LSG25_06890.
  Pyruvate => (S)-2-Acetolactate. (S)-2-Acetolactate + CO2 <=> 2 Pyruvate (R00226, EC 2.2.1.6). Catalysed by acetolactate synthase I/II/III large subunit: LSG25_09880, LSG25_10565, LSG25_11635, LSG25_11645, ilvB (LSG25_15365); acetolactate synthase I/III small subunit: ilvN (LSG25_09875).
  (S)-2-Acetolactate => (R)-2,3-Dihydroxy-3-methylbutanoate. (R)-2,3-Dihydroxy-3-methylbutanoate + NADP+ <=> (S)-2-Acetolactate + NADPH + H+ (R04439, EC 1.1.1.86). Catalysed by ketol-acid reductoisomerase: ilvC (LSG25_09870).
  (R)-2,3-Dihydroxy-3-methylbutanoate => 3-Methyl-2-oxobutanoic acid. (R)-2,3-Dihydroxy-3-methylbutanoate <=> 3-Methyl-2-oxobutanoic acid + H2O (R04441, EC 4.2.1.9). Catalysed by dihydroxy-acid dehydratase: ilvD (LSG25_18590), ilvD (LSG25_18600).
  5,6-Dihydrouracil => 3-Ureidopropionate. 5,6-Dihydrouracil + H2O <=> 3-Ureidopropionate (R02269, EC 3.5.2.2). Catalysed by dihydropyrimidinase: hydA (LSG25_09310), LSG25_13565, LSG25_16940.
  3-Ureidopropionate => beta-Alanine. 3-Ureidopropionate + H2O <=> beta-Alanine + CO2 + Ammonia (R00905, EC 3.5.1.6). Catalysed by beta-ureidopropionase / N-carbamoyl-L-amino-acid hydrolase: LSG25_13550, LSG25_16495.
  Pantetheine => Pantetheine 4'-phosphate. ATP + Pantetheine <=> ADP + Pantetheine 4'-phosphate (R02971, EC 2.7.1.33). Catalysed by type III pantothenate kinase: LSG25_14155.
  N-((R)-Pantothenoyl)-L-cysteine => (R)-4'-Phosphopantothenoyl-L-cysteine. ATP + N-((R)-Pantothenoyl)-L-cysteine <=> ADP + (R)-4'-Phosphopantothenoyl-L-cysteine (R04391, EC 2.7.1.33). Catalysed by type III pantothenate kinase: LSG25_14155.

[Modules complete in this genome]
  Valine/isoleucine biosynthesis, pyruvate => valine / 2-oxobutanoate => isoleucine (M00019)
  Coenzyme A biosynthesis, pantothenate => CoA (M00120)
